# Lipid metabolism > glycerolipid metabolism > phosphatidylcholine biosynthesis > phospho-base N-methyltransferase

Organism: Chenopodium quinoa
Source: MapMan bin assignment (MapMan store resource 546)

Genes assigned to this bin (6):
aur62018665-ra, aur62007335-ra, aur62042376-ra, aur62044208-ra, aur62018666-ra, aur62044157-ra

Identifier: 5.2.5.1
Parent bin: Lipid metabolism > glycerolipid metabolism > phosphatidylcholine biosynthesis
